One subsystem of EMBL GEMs Bacillus psychrosaccharolyticus ATCC 23296, a genome-scale metabolic model of Bacillus psychrosaccharolyticus ATCC 23296: 19 reactions and 14 genes.
The model file names no subsystems; reactions are grouped by the subsystem or pathway that their identifiers have in BiGG, VMH, KEGG or MetaCyc, so a group may be only a fragment of its pathway.

reaction | equation | compartment | EC | gene rule | PMID
3-hydroxyisobutyryl-CoA hydrolase | H2O + (S)-3-Hydroxyisobutyryl-CoA => CoA + H+ + 3-Hydroxy-2-methylpropanoate | cytosol | 3.1.2.4 | - | -
Acetolactate synthase | H+ + 2 Pyruvate => (S)-2-Acetolactate + CO2 | cytosol | 2.2.1.6 | WP_040374556.1 and WP_051387450.1 | -
Ketol-acid reductoisomerase (2,3-dihydroxy-3-methylbutanoate) | (R)-2,3-Dihydroxy-3-methylbutanoate + NADP+ <=> (S)-2-Acetolactate + H+ + NADPH | cytosol | 1.1.1.86 | WP_040374555.1 | -
Acyl CoA dehydrogenase  isobutyryl CoA | O2 + 2 Isobutyryl-CoA => 2 H2O + 2 2-Methylprop-2-enoyl-CoA | cytosol | 1.3.99.2 | WP_040373078.1 or WP_040375603.1 or WP_040375883.1 | -
Dihydroxy-acid dehydratase (2,3-dihydroxy-3-methylbutanoate) | (R)-2,3-Dihydroxy-3-methylbutanoate => 3-Methyl-2-oxobutanoate + H2O | cytosol | 4.2.1.9 | WP_040375611.1 | -
2-isopropylmalate synthase | 3-Methyl-2-oxobutanoate + Acetyl-CoA + H2O => 3-Carboxy-3-hydroxy-4-methylpentanoate + CoA + H+ | cytosol | 2.3.3.13 | WP_040374554.1 | -
2-isopropylmalate hydratase | 2-Isopropylmaleate + H2O <=> 3-Carboxy-3-hydroxy-4-methylpentanoate | cytosol | 4.2.1.33 | WP_040374551.1 and WP_040374552.1 | -
Valine dehydrogenase | H2O + NAD+ + L-Valine <=> 3-Methyl-2-oxobutanoate + H+ + NADH + Ammonium | cytosol | 1.4.1.23, 1.4.1.9 | WP_040375061.1 | -
Valine transaminase | 2-Oxoglutarate + L-Valine <=> 3-Methyl-2-oxobutanoate + L-Glutamate | cytosol | 2.6.1.6 | WP_040373246.1 | -
Isoleucine transaminase | 2-Oxoglutarate + L-Isoleucine <=> (S)-3-Methyl-2-oxopentanoate + L-Glutamate | cytosol | 2.6.1.42 | WP_040373246.1 | -
Leucine transaminase | 2-Oxoglutarate + L-Leucine <=> 4-Methyl-2-oxopentanoate + L-Glutamate | cytosol | 2.6.1.67 | WP_040373246.1 | -
L leucine dehydrogenase | H2O + L-Leucine + NAD+ <=> 4-Methyl-2-oxopentanoate + H+ + NADH + Ammonium | cytosol | 1.4.1.9 | WP_040375061.1 | -
3-isopropylmalate dehydrogenase | 3-Carboxy-2-hydroxy-4-methylpentanoate + NAD+ => 3-Carboxy-4-methyl-2-oxopentanoate + H+ + NADH | cytosol | 1.1.1.85 | WP_040374553.1 | -
2-Oxo-4-methyl-3-carboxypentanoate decarboxylation | 3-Carboxy-4-methyl-2-oxopentanoate + H+ => 4-Methyl-2-oxopentanoate + CO2 | cytosol | 1.1.1.85 | none (spontaneous) | -
3-isopropylmalate dehydratase | 3-Carboxy-2-hydroxy-4-methylpentanoate <=> 2-Isopropylmaleate + H2O | cytosol | 4.2.1.33 | WP_040374551.1 and WP_040374552.1 | -
L-threonine deaminase | L-Threonine => 2-Oxobutanoate + Ammonium | cytosol | 4.3.1.19 | WP_040375623.1 | -
2-aceto-2-hydroxybutanoate synthase | 2-Oxobutanoate + H+ + Pyruvate => (S)-2-Aceto-2-hydroxybutanoate + CO2 | cytosol | 2.2.1.6 | WP_040374556.1 and WP_051387450.1 | -
Ketol-acid reductoisomerase (2-Acetolactate) | (S)-2-Aceto-2-hydroxybutanoate + H+ + NADPH <=> (R)-2,3-Dihydroxy-3-methylpentanoate + NADP+ | cytosol | 1.1.1.86 | WP_040374555.1 | -
Dihydroxy-acid dehydratase (2,3-dihydroxy-3-methylpentanoate) | (R)-2,3-Dihydroxy-3-methylpentanoate => (S)-3-Methyl-2-oxopentanoate + H2O | cytosol | 4.2.1.9 | WP_040375611.1 | -

Subsystem: Valine, leucine, and isoleucine metabolism